7-cyano-7-deazaguanine biosynthesis in Pectobacterium atrosepticum SCRI1043

Class: Purine metabolism. Proteins placed by automatic annotation (unreviewed entries).

Member: 6-carboxytetrahydropterin synthase (EC 4.1.2.50). Genes: ECA3553 (Q6D195)
  7,8-dihydroneopterin 3'-triphosphate + H2O = 6-carboxy-5,6,7,8-tetrahydropterin + triphosphate + acetaldehyde + 2 H(+) [RHEA:27966]
Member: 7-carboxy-7-deazaguanine synthase (EC 4.3.99.3). Genes: queE (ECA3554, Q6D194)
  6-carboxy-5,6,7,8-tetrahydropterin + H(+) = 7-carboxy-7-carbaguanine + NH4(+) [RHEA:27974]
